Organism: Pseudotsuga menziesii
Source: PlantRegMap (part 1 of 2)
Method: promoter scan with the factor's binding motif, no further support

Genes with the motif in their promoter (2673):
PSME_00014023, PSME_00011104, PSME_00056847, PSME_00051415, PSME_00011330, PSME_00049874, PSME_00042719, PSME_00054207, PSME_00033739, PSME_00015381, PSME_00024382, PSME_00019938, PSME_00000828, PSME_00030316, PSME_00001467, PSME_00032064, PSME_00044767, PSME_00024310, PSME_00050390, PSME_00006546, PSME_00028060, PSME_00037898, PSME_00015148, PSME_00011779, PSME_00007770,
PSME_00007587, PSME_00014788, PSME_00034097, PSME_00048988, PSME_00030073, PSME_00046641, PSME_00010522, PSME_00000777, PSME_00041676, PSME_00020966, PSME_00056987, PSME_00020543, PSME_00053487, PSME_00000785, PSME_00038534, PSME_00038658, PSME_00011121, PSME_00054374, PSME_00034268, PSME_00052714, PSME_00014028, PSME_00014487, PSME_00012587, PSME_00056879, PSME_00008739,
PSME_00014962, PSME_00056035, PSME_00031268, PSME_00009890, PSME_00040720, PSME_00045034, PSME_00020803, PSME_00014149, PSME_00049091, PSME_00052498, PSME_00008494, PSME_00044453, PSME_00054864, PSME_00010995, PSME_00017687, PSME_00026196, PSME_00049050, PSME_00009463, PSME_00000026, PSME_00048147, PSME_00023645, PSME_00045659, PSME_00039239, PSME_00011794, PSME_00022251,
PSME_00007352, PSME_00053687, PSME_00050721, PSME_00045726, PSME_00034290, PSME_00021307, PSME_00009126, PSME_00003740, PSME_00037262, PSME_00032142, PSME_00024499, PSME_00041740, PSME_00043391, PSME_00035439, PSME_00016229, PSME_00030715, PSME_00031195, PSME_00031895, PSME_00026198, PSME_00023692, PSME_00019144, PSME_00040574, PSME_00046532, PSME_00028772, PSME_00018396,
PSME_00023459, PSME_00031112, PSME_00037570, PSME_00043430, PSME_00000682, PSME_00043133, PSME_00016225, PSME_00057254, PSME_00044783, PSME_00018708, PSME_00020484, PSME_00056729, PSME_00035514, PSME_00001600, PSME_00002005, PSME_00049914, PSME_00014416, PSME_00033826, PSME_00050257, PSME_00024853, PSME_00033611, PSME_00031727, PSME_00006584, PSME_00037387, PSME_00000345,
PSME_00017837, PSME_00055019, PSME_00054281, PSME_00052978, PSME_00009162, PSME_00027330, PSME_00035137, PSME_00004719, PSME_00047706, PSME_00043694, PSME_00035707, PSME_00053066, PSME_00022050, PSME_00024912, PSME_00021304, PSME_00048575, PSME_00010590, PSME_00036869, PSME_00038241, PSME_00040313, PSME_00014840, PSME_00024782, PSME_00057002, PSME_00021952, PSME_00012272,
PSME_00000832, PSME_00036276, PSME_00020829, PSME_00042778, PSME_00052070, PSME_00056511, PSME_00006705, PSME_00019811, PSME_00036271, PSME_00021170, PSME_00046401, PSME_00045443, PSME_00055368, PSME_00031189, PSME_00016759, PSME_00053860, PSME_00044977, PSME_00014053, PSME_00008680, PSME_00043405, PSME_00010434, PSME_00006320, PSME_00023700, PSME_00025291, PSME_00000826,
PSME_00039411, PSME_00031123, PSME_00019264, PSME_00009942, PSME_00016009, PSME_00015951, PSME_00036937, PSME_00005139, PSME_00005354, PSME_00003477, PSME_00003248, PSME_00003161, PSME_00045803, PSME_00013011, PSME_00045778, PSME_00016126, PSME_00050445, PSME_00044900, PSME_00014006, PSME_00024776, PSME_00003272, PSME_00047569, PSME_00049035, PSME_00021938, PSME_00006722,
PSME_00048297, PSME_00015974, PSME_00007927, PSME_00039285, PSME_00045661, PSME_00054905, PSME_00043242, PSME_00006756, PSME_00021076, PSME_00020034, PSME_00018972, PSME_00033369, PSME_00024250, PSME_00045632, PSME_00028861, PSME_00002415, PSME_00052918, PSME_00043289, PSME_00003054, PSME_00043957, PSME_00050969, PSME_00052695, PSME_00012229, PSME_00001234, PSME_00050154,
PSME_00024158, PSME_00006415, PSME_00037377, PSME_00027262, PSME_00014503, PSME_00045112, PSME_00008322, PSME_00005614, PSME_00057041, PSME_00003920, PSME_00032712, PSME_00055926, PSME_00022338, PSME_00026814, PSME_00036303, PSME_00047061, PSME_00036707, PSME_00036711, PSME_00018191, PSME_00046606, PSME_00055565, PSME_00057135, PSME_00001492, PSME_00009044, PSME_00052537,
PSME_00052081, PSME_00004118, PSME_00053632, PSME_00004173, PSME_00031633, PSME_00032507, PSME_00000184, PSME_00030963, PSME_00005690, PSME_00034364, PSME_00003308, PSME_00032404, PSME_00009304, PSME_00011885, PSME_00041207, PSME_00016943, PSME_00032461, PSME_00044239, PSME_00055696, PSME_00019495, PSME_00019222, PSME_00034146, PSME_00011949, PSME_00053973, PSME_00023660,
PSME_00049991, PSME_00004932, PSME_00034929, PSME_00040396, PSME_00023358, PSME_00002785, PSME_00037548, PSME_00047223, PSME_00054210, PSME_00023337, PSME_00042435, PSME_00011173, PSME_00011337, PSME_00004579, PSME_00015382, PSME_00049029, PSME_00027767, PSME_00002537, PSME_00005063, PSME_00055688, PSME_00033890, PSME_00031196, PSME_00023152, PSME_00046222, PSME_00031976,
PSME_00005204, PSME_00029533, PSME_00001706, PSME_00012294, PSME_00000397, PSME_00023834, PSME_00019612, PSME_00054999, PSME_00055008, PSME_00006439, PSME_00015169, PSME_00034296, PSME_00015666, PSME_00034721, PSME_00017306, PSME_00012328, PSME_00022422, PSME_00055529, PSME_00004879, PSME_00039059, PSME_00052521, PSME_00037407, PSME_00042743, PSME_00012038, PSME_00016891,
PSME_00033820, PSME_00001347, PSME_00009783, PSME_00024926, PSME_00037769, PSME_00028575, PSME_00005240, PSME_00030086, PSME_00040334, PSME_00055162, PSME_00030079, PSME_00011609, PSME_00020168, PSME_00042626, PSME_00046004, PSME_00040349, PSME_00055476, PSME_00052315, PSME_00012569, PSME_00028735, PSME_00029495, PSME_00040146, PSME_00046572, PSME_00038760, PSME_00054078,
PSME_00012276, PSME_00047374, PSME_00007119, PSME_00038468, PSME_00030531, PSME_00013833, PSME_00027839, PSME_00033701, PSME_00028265, PSME_00054200, PSME_00009925, PSME_00033575, PSME_00012422, PSME_00005806, PSME_00040193, PSME_00036796, PSME_00040505, PSME_00056973, PSME_00030871, PSME_00025829, PSME_00022042, PSME_00020900, PSME_00035253, PSME_00037780, PSME_00033554,
PSME_00026423, PSME_00055795, PSME_00048390, PSME_00035101, PSME_00000912, PSME_00030824, PSME_00046534, PSME_00044372, PSME_00024360, PSME_00045834, PSME_00031504, PSME_00023241, PSME_00008267, PSME_00051698, PSME_00031817, PSME_00040040, PSME_00036328, PSME_00027750, PSME_00040371, PSME_00044428, PSME_00047219, PSME_00029574, PSME_00028865, PSME_00006943, PSME_00035962,
PSME_00014693, PSME_00017297, PSME_00037937, PSME_00026137, PSME_00009252, PSME_00013581, PSME_00002194, PSME_00001355, PSME_00002506, PSME_00008499, PSME_00031269, PSME_00029077, PSME_00056099, PSME_00016763, PSME_00013534, PSME_00007139, PSME_00033822, PSME_00007947, PSME_00016332, PSME_00034542, PSME_00047138, PSME_00005952, PSME_00057219, PSME_00042436, PSME_00004286,
PSME_00047575, PSME_00015716, PSME_00051639, PSME_00008815, PSME_00007710, PSME_00028315, PSME_00026531, PSME_00021830, PSME_00038559, PSME_00034533, PSME_00026156, PSME_00006221, PSME_00046535, PSME_00016880, PSME_00048898, PSME_00010366, PSME_00040921, PSME_00000660, PSME_00016999, PSME_00043493, PSME_00036302, PSME_00027563, PSME_00031929, PSME_00013533, PSME_00044005,
PSME_00005583, PSME_00048604, PSME_00001110, PSME_00038683, PSME_00035447, PSME_00037542, PSME_00015259, PSME_00046764, PSME_00004780, PSME_00043557, PSME_00010306, PSME_00049831, PSME_00007905, PSME_00039451, PSME_00029144, PSME_00004065, PSME_00015184, PSME_00023665, PSME_00019681, PSME_00008451, PSME_00035874, PSME_00046259, PSME_00008588, PSME_00020797, PSME_00044976,
PSME_00029547, PSME_00055332, PSME_00021353, PSME_00041093, PSME_00044360, PSME_00037590, PSME_00045401, PSME_00021599, PSME_00020443, PSME_00028393, PSME_00045320, PSME_00046765, PSME_00046504, PSME_00039493, PSME_00030002, PSME_00026090, PSME_00000859, PSME_00003444, PSME_00053347, PSME_00039208, PSME_00023111, PSME_00039615, PSME_00011762, PSME_00056398, PSME_00043732,
PSME_00027966, PSME_00008389, PSME_00007170, PSME_00044575, PSME_00042362, PSME_00035861, PSME_00007963, PSME_00051859, PSME_00038633, PSME_00032302, PSME_00008466, PSME_00001186, PSME_00052591, PSME_00013905, PSME_00009046, PSME_00037603, PSME_00032588, PSME_00026187, PSME_00005509, PSME_00046348, PSME_00038545, PSME_00019719, PSME_00029087, PSME_00006918, PSME_00026212,
PSME_00024820, PSME_00037485, PSME_00056189, PSME_00043596, PSME_00053171, PSME_00015011, PSME_00034768, PSME_00037831, PSME_00055007, PSME_00039060, PSME_00042974, PSME_00016741, PSME_00019736, PSME_00010930, PSME_00011676, PSME_00024351, PSME_00032059, PSME_00048931, PSME_00019782, PSME_00047477, PSME_00041642, PSME_00019098, PSME_00027045, PSME_00012297, PSME_00005965,
PSME_00001028, PSME_00003671, PSME_00046762, PSME_00053208, PSME_00010090, PSME_00044248, PSME_00004720, PSME_00025801, PSME_00056120, PSME_00008935, PSME_00024614, PSME_00022491, PSME_00042400, PSME_00022715, PSME_00024478, PSME_00016926, PSME_00007859, PSME_00051543, PSME_00020836, PSME_00017141, PSME_00000151, PSME_00028100, PSME_00055844, PSME_00054507, PSME_00028820,
PSME_00004430, PSME_00047031, PSME_00025434, PSME_00051685, PSME_00006566, PSME_00049520, PSME_00044675, PSME_00045994, PSME_00020547, PSME_00055111, PSME_00010278, PSME_00054048, PSME_00045205, PSME_00006661, PSME_00045841, PSME_00040153, PSME_00005738, PSME_00025653, PSME_00054124, PSME_00005765, PSME_00021122, PSME_00000873, PSME_00003865, PSME_00053450, PSME_00001915,
PSME_00008301, PSME_00014120, PSME_00029120, PSME_00003138, PSME_00039380, PSME_00010834, PSME_00004682, PSME_00021831, PSME_00007580, PSME_00053997, PSME_00041361, PSME_00033662, PSME_00028879, PSME_00008551, PSME_00038116, PSME_00044800, PSME_00036282, PSME_00012107, PSME_00033632, PSME_00038492, PSME_00044175, PSME_00035777, PSME_00037731, PSME_00038662, PSME_00046754,
PSME_00043788, PSME_00016008, PSME_00053251, PSME_00018172, PSME_00034868, PSME_00014595, PSME_00048459, PSME_00053268, PSME_00026970, PSME_00013535, PSME_00046912, PSME_00041896, PSME_00042370, PSME_00032378, PSME_00026117, PSME_00017103, PSME_00031446, PSME_00036647, PSME_00022235, PSME_00032699, PSME_00006669, PSME_00011690, PSME_00001156, PSME_00048506, PSME_00048386,
PSME_00055615, PSME_00038486, PSME_00021610, PSME_00017981, PSME_00048746, PSME_00041165, PSME_00037838, PSME_00030400, PSME_00003263, PSME_00030479, PSME_00036972, PSME_00040201, PSME_00047958, PSME_00026549, PSME_00000023, PSME_00041007, PSME_00028966, PSME_00033700, PSME_00027070, PSME_00014261, PSME_00023400, PSME_00040752, PSME_00001447, PSME_00044877, PSME_00011155,
PSME_00010461, PSME_00024113, PSME_00050158, PSME_00050901, PSME_00007858, PSME_00017906, PSME_00048964, PSME_00021725, PSME_00034156, PSME_00052881, PSME_00027096, PSME_00037931, PSME_00051171, PSME_00039546, PSME_00011223, PSME_00006062, PSME_00013060, PSME_00011211, PSME_00056029, PSME_00020637, PSME_00006401, PSME_00040167, PSME_00029040, PSME_00002782, PSME_00052674,
PSME_00014649, PSME_00037481, PSME_00051913, PSME_00031985, PSME_00003037, PSME_00014971, PSME_00042551, PSME_00030623, PSME_00044677, PSME_00055601, PSME_00018645, PSME_00018461, PSME_00048672, PSME_00007217, PSME_00042175, PSME_00041956, PSME_00032126, PSME_00007230, PSME_00037513, PSME_00048230, PSME_00027406, PSME_00011593, PSME_00010731, PSME_00023073, PSME_00030069,
PSME_00035506, PSME_00055134, PSME_00055919, PSME_00018102, PSME_00031237, PSME_00010771, PSME_00036881, PSME_00033534, PSME_00001465, PSME_00028817, PSME_00031467, PSME_00045144, PSME_00029277, PSME_00042138, PSME_00035003, PSME_00030007, PSME_00004434, PSME_00032033, PSME_00046767, PSME_00046210, PSME_00011118, PSME_00056237, PSME_00005558, PSME_00052277, PSME_00005470,
PSME_00028005, PSME_00002071, PSME_00003739, PSME_00037209, PSME_00030264, PSME_00020074, PSME_00042005, PSME_00014325, PSME_00055871, PSME_00041994, PSME_00034460, PSME_00033693, PSME_00049103, PSME_00005727, PSME_00016479, PSME_00001308, PSME_00033965, PSME_00053283, PSME_00009136, PSME_00047635, PSME_00054469, PSME_00040432, PSME_00049492, PSME_00028946, PSME_00052048,
PSME_00015152, PSME_00052185, PSME_00009730, PSME_00051272, PSME_00013595, PSME_00038754, PSME_00054847, PSME_00037748, PSME_00031317, PSME_00021698, PSME_00054437, PSME_00038620, PSME_00032602, PSME_00056627, PSME_00022177, PSME_00056654, PSME_00054044, PSME_00052519, PSME_00014179, PSME_00025217, PSME_00041382, PSME_00007505, PSME_00049264, PSME_00052799, PSME_00021055,
PSME_00050764, PSME_00044911, PSME_00010801, PSME_00056726, PSME_00006635, PSME_00019061, PSME_00028919, PSME_00011655, PSME_00040192, PSME_00041560, PSME_00031091, PSME_00016597, PSME_00012326, PSME_00007558, PSME_00056972, PSME_00027858, PSME_00054090, PSME_00056288, PSME_00016099, PSME_00009894, PSME_00021747, PSME_00008554, PSME_00013858, PSME_00045905, PSME_00052688,
PSME_00003592, PSME_00055157, PSME_00053371, PSME_00018209, PSME_00004021, PSME_00027591, PSME_00019107, PSME_00007619, PSME_00056464, PSME_00045267, PSME_00033837, PSME_00048045, PSME_00017167, PSME_00029165, PSME_00036715, PSME_00035757, PSME_00012507, PSME_00046347, PSME_00026249, PSME_00004469, PSME_00023528, PSME_00021868, PSME_00002401, PSME_00013470, PSME_00038025,
PSME_00051003, PSME_00010712, PSME_00057166, PSME_00008298, PSME_00008278, PSME_00027949, PSME_00027954, PSME_00043750, PSME_00026967, PSME_00053433, PSME_00031119, PSME_00014202, PSME_00022353, PSME_00003020, PSME_00002651, PSME_00012916, PSME_00026079, PSME_00006869, PSME_00014879, PSME_00051443, PSME_00044645, PSME_00005912, PSME_00050793, PSME_00014263, PSME_00050386,
PSME_00011047, PSME_00031833, PSME_00002838, PSME_00020522, PSME_00016325, PSME_00020584, PSME_00015638, PSME_00053358, PSME_00024000, PSME_00026381, PSME_00025015, PSME_00013907, PSME_00041323, PSME_00039368, PSME_00032511, PSME_00054479, PSME_00056547, PSME_00018578, PSME_00013295, PSME_00019108, PSME_00013315, PSME_00033261, PSME_00053410, PSME_00036464, PSME_00045477,
PSME_00023663, PSME_00008938, PSME_00036135, PSME_00031244, PSME_00011630, PSME_00039613, PSME_00014510, PSME_00036086, PSME_00012259, PSME_00044265, PSME_00010761, PSME_00018490, PSME_00004399, PSME_00008464, PSME_00030746, PSME_00008750, PSME_00035198, PSME_00010947, PSME_00041811, PSME_00018607, PSME_00002528, PSME_00035210, PSME_00011741, PSME_00010544, PSME_00055878,
PSME_00051262, PSME_00023240, PSME_00008119, PSME_00031863, PSME_00028934, PSME_00031802, PSME_00018355, PSME_00017805, PSME_00013044, PSME_00031984, PSME_00015947, PSME_00017348, PSME_00015491, PSME_00035650, PSME_00006305, PSME_00056341, PSME_00046301, PSME_00042144, PSME_00055883, PSME_00054400, PSME_00043438, PSME_00046052, PSME_00002058, PSME_00043920, PSME_00044044,
PSME_00035786, PSME_00015057, PSME_00032701, PSME_00033372, PSME_00030862, PSME_00054368, PSME_00021354, PSME_00056100, PSME_00034190, PSME_00036563, PSME_00002123, PSME_00004377, PSME_00053222, PSME_00039241, PSME_00027162, PSME_00056329, PSME_00037162, PSME_00047032, PSME_00004787, PSME_00046388, PSME_00030681, PSME_00000587, PSME_00021665, PSME_00039836, PSME_00033449,
PSME_00042765, PSME_00041372, PSME_00048732, PSME_00000976, PSME_00033652, PSME_00054858, PSME_00044849, PSME_00056762, PSME_00003097, PSME_00023647, PSME_00043930, PSME_00022618, PSME_00038509, PSME_00023524, PSME_00023781, PSME_00021322, PSME_00001994, PSME_00024556, PSME_00009935, PSME_00029592, PSME_00048430, PSME_00018996, PSME_00021587, PSME_00000983, PSME_00023765,
PSME_00055137, PSME_00052973, PSME_00006807, PSME_00033165, PSME_00056618, PSME_00053500, PSME_00033817, PSME_00034278, PSME_00040134, PSME_00036831, PSME_00038141, PSME_00041638, PSME_00004032, PSME_00011813, PSME_00054300, PSME_00016033, PSME_00021460, PSME_00002591, PSME_00054249, PSME_00035443, PSME_00019361, PSME_00050086, PSME_00051535, PSME_00019553, PSME_00002493,
PSME_00014403, PSME_00034294, PSME_00003957, PSME_00051854, PSME_00011543, PSME_00047292, PSME_00032261, PSME_00032838, PSME_00030859, PSME_00030285, PSME_00054644, PSME_00029979, PSME_00026641, PSME_00013933, PSME_00008430, PSME_00021256, PSME_00028026, PSME_00055751, PSME_00029838, PSME_00012984, PSME_00016387, PSME_00051959, PSME_00031649, PSME_00032245, PSME_00039328,
PSME_00019238, PSME_00009497, PSME_00048412, PSME_00040645, PSME_00056758, PSME_00044034, PSME_00031977, PSME_00048196, PSME_00035075, PSME_00009743, PSME_00035441, PSME_00024004, PSME_00010882, PSME_00035813, PSME_00022531, PSME_00050173, PSME_00020963, PSME_00012043, PSME_00009844, PSME_00037101, PSME_00042146, PSME_00055873, PSME_00028214, PSME_00003050, PSME_00009217,
PSME_00033163, PSME_00034473, PSME_00048151, PSME_00026652, PSME_00028848, PSME_00007174, PSME_00029511, PSME_00021139, PSME_00045109, PSME_00024267, PSME_00037815, PSME_00050584, PSME_00038400, PSME_00053145, PSME_00026247, PSME_00050685, PSME_00030644, PSME_00018277, PSME_00011493, PSME_00026488, PSME_00035562, PSME_00009420, PSME_00023509, PSME_00024921, PSME_00017590,
PSME_00020291, PSME_00044835, PSME_00040042, PSME_00026494, PSME_00031623, PSME_00034118, PSME_00031466, PSME_00050015, PSME_00043730, PSME_00028091, PSME_00038449, PSME_00049826, PSME_00033310, PSME_00051835, PSME_00029160, PSME_00011494, PSME_00003135, PSME_00050506, PSME_00023795, PSME_00009071, PSME_00051213, PSME_00055448, PSME_00017041, PSME_00047324, PSME_00048469,
PSME_00035470, PSME_00054576, PSME_00036973, PSME_00019010, PSME_00039969, PSME_00027758, PSME_00015946, PSME_00048209, PSME_00019870, PSME_00046701, PSME_00054961, PSME_00057228, PSME_00052471, PSME_00009127, PSME_00003475, PSME_00052390, PSME_00003900, PSME_00036400, PSME_00008169, PSME_00012809, PSME_00017776, PSME_00022944, PSME_00003221, PSME_00029781, PSME_00011834,
PSME_00048786, PSME_00045830, PSME_00020686, PSME_00049787, PSME_00045667, PSME_00017336, PSME_00020615, PSME_00053369, PSME_00046114, PSME_00053421, PSME_00035299, PSME_00054064, PSME_00053680, PSME_00044776, PSME_00057170, PSME_00034266, PSME_00056637, PSME_00043503, PSME_00023892, PSME_00033057, PSME_00045317, PSME_00027797, PSME_00057075, PSME_00018072, PSME_00030924,
PSME_00036966, PSME_00010048, PSME_00003981, PSME_00036513, PSME_00053397, PSME_00001711, PSME_00045603, PSME_00036812, PSME_00017168, PSME_00049315, PSME_00054968, PSME_00030928, PSME_00020775, PSME_00017484, PSME_00046465, PSME_00015078, PSME_00035223, PSME_00036515, PSME_00031071, PSME_00014932, PSME_00005138, PSME_00027672, PSME_00011277, PSME_00010307, PSME_00054075,
PSME_00002620, PSME_00050228, PSME_00023844, PSME_00001777, PSME_00009979, PSME_00045298, PSME_00055217, PSME_00030368, PSME_00023024, PSME_00028054, PSME_00031346, PSME_00051927, PSME_00019113, PSME_00001832, PSME_00007212, PSME_00012996, PSME_00044945, PSME_00049566, PSME_00034913, PSME_00052719, PSME_00006110, PSME_00043151, PSME_00026619, PSME_00035573, PSME_00042518,
PSME_00030143, PSME_00040527, PSME_00039608, PSME_00038688, PSME_00039516, PSME_00051277, PSME_00022139, PSME_00040824, PSME_00041825, PSME_00015244, PSME_00026388, PSME_00050690, PSME_00011784, PSME_00005417, PSME_00018903, PSME_00015403, PSME_00040191, PSME_00023382, PSME_00035775, PSME_00040353, PSME_00022239, PSME_00040303, PSME_00039166, PSME_00047066, PSME_00011799,
PSME_00049794, PSME_00049964, PSME_00031849, PSME_00001362, PSME_00010816, PSME_00056858, PSME_00012405, PSME_00023831, PSME_00035232, PSME_00020755, PSME_00043721, PSME_00019336, PSME_00029503, PSME_00026961, PSME_00020353, PSME_00049983, PSME_00023761, PSME_00053795, PSME_00016787, PSME_00047125, PSME_00053873, PSME_00033255, PSME_00005448, PSME_00022863, PSME_00012803,
PSME_00019123, PSME_00005830, PSME_00031389, PSME_00036351, PSME_00017653, PSME_00052033, PSME_00044601, PSME_00038955, PSME_00017543, PSME_00045147, PSME_00033669, PSME_00037053, PSME_00024541, PSME_00000780, PSME_00011537, PSME_00041544, PSME_00010858, PSME_00050932, PSME_00006905, PSME_00051638, PSME_00020518, PSME_00042118, PSME_00029911, PSME_00014841, PSME_00017987,
PSME_00047294, PSME_00044051, PSME_00001612, PSME_00040456, PSME_00012921, PSME_00022764, PSME_00019387, PSME_00039704, PSME_00015054, PSME_00042093, PSME_00020868, PSME_00039592, PSME_00013553, PSME_00034809, PSME_00048010, PSME_00043306, PSME_00055390, PSME_00038070, PSME_00032898, PSME_00054428, PSME_00051564, PSME_00024466, PSME_00008585, PSME_00024935, PSME_00015838,
PSME_00003277, PSME_00046304, PSME_00043791, PSME_00039625, PSME_00029323, PSME_00032198, PSME_00027870, PSME_00007154, PSME_00041900, PSME_00020207, PSME_00013973, PSME_00053310, PSME_00033907, PSME_00004500, PSME_00003866, PSME_00055887, PSME_00006934, PSME_00002488, PSME_00046278, PSME_00042836, PSME_00055672, PSME_00056046, PSME_00034299, PSME_00037319, PSME_00054335

Regulon: PSME_00039795 targets
